Riboflavin metabolism in Saccharomyces cerevisiae S288C
Subsystem of ecYeastGEM (ecModels, model), a genome-scale metabolic model of Saccharomyces cerevisiae S288C. It holds 16 reactions and 12 genes.

- D-ribulose 5-phosphate + 3.9683e-05 prot_Q99258 -> 2-hydroxy-3-oxobutyl phosphate + formate + H+ in the cytoplasm. 3,4-dihydroxy-2-butanone-4-phosphate synthase (No1), encoded by RIB3 [YDR487C].
- 2-hydroxy-3-oxobutyl phosphate + 5-amino-6-(D-ribitylamino)uracil + 1.2025e-05 prot_P50861 -> 6,7-dimethyl-8-(1-D-ribityl)lumazine + H+ + 2 H2O + phosphate in the cytoplasm. riboflavin synthase (No1), encoded by RIB4 [YOL143C].
- 2 6,7-dimethyl-8-(1-D-ribityl)lumazine + H+ + 0.020576 prot_P38145 -> 5-amino-6-(D-ribitylamino)uracil + riboflavin in the cytoplasm. riboflavin synthase (No1), encoded by RIB5 [YBR256C].
- ATP + riboflavin + 0.0027778 prot_Q03778 -> ADP + FMN + H+ in the cytoplasm. riboflavin kinase (No1), encoded by FMN1 [YDR236C].
- ATP + FMN + H+ + 0.33548 prot_P38913 -> diphosphate + FAD in the cytoplasm. FMN adenylyltransferase (No1), encoded by FAD1 [YDL045C].
- FMN + H2O -> pmet_r_0116 in the extracellular. acid phosphatase (secreted) (arm), encoded by PHO5 [YBR093C] or PHO11 [YAR071W] or PHO3 [YBR092C] or PHO12 [YHR215W].
- pmet_r_0116 [extracellular] + 2.9899e-07 prot_P00635 [cytoplasm] -> phosphate [extracellular] + riboflavin [extracellular]. acid phosphatase (secreted) (No1), encoded by PHO5 [YBR093C].
- pmet_r_0116 [extracellular] + 2.9899e-07 prot_P35842 [cytoplasm] -> phosphate [extracellular] + riboflavin [extracellular]. acid phosphatase (secreted) (No2), encoded by PHO11 [YAR071W].
- pmet_r_0116 [extracellular] + 2.9899e-07 prot_P24031 [cytoplasm] -> phosphate [extracellular] + riboflavin [extracellular]. acid phosphatase (secreted) (No3), encoded by PHO3 [YBR092C].
- pmet_r_0116 [extracellular] + 2.9899e-07 prot_P38693 [cytoplasm] -> phosphate [extracellular] + riboflavin [extracellular]. acid phosphatase (secreted) (No4), encoded by PHO12 [YHR215W].
- GTP + 3 H2O + 6.43e-07 prot_P38066 -> 2,5-diamino-4-hydroxy-6-(5-phosphoribosylamino)pyrimidine + diphosphate + formate + 2 H+ in the cytoplasm. GTP cyclohydrolase II (No1), encoded by RIB1 [YBL033C].
- 2,5-diamino-4-hydroxy-6-(5-phosphoribosylamino)pyrimidine + H+ + NADPH + 0.41667 prot_P33312 -> 2,5-diamino-6-(5-phosphono)ribitylamino-4(3H)-pyrimidinone + NADP(+) in the cytoplasm. 2,5-diamino-6-ribosylamino-4(3H)-pyrimidinone 5'-phosphate reductase (NADPH) (No1), encoded by RIB7 [YBR153W].
- 2,5-diamino-6-(5-phosphono)ribitylamino-4(3H)-pyrimidinone + H+ + H2O + 0.0028058 prot_Q12362 -> 5-amino-6-(5-phosphoribitylamino)uracil + ammonium in the cytoplasm. 2,5-diamino-6-ribitylamino-4(3H)-pyrimidinone 5'-phosphate deaminase (No1), encoded by RIB2 [YOL066C].
- ATP [mitochondrion] + riboflavin [mitochondrion] + 0.0027778 prot_Q03778 [cytoplasm] -> ADP [mitochondrion] + FMN [mitochondrion] + H+ [mitochondrion]. riboflavin kinase (No1), encoded by FMN1 [YDR236C].
- 2 H2O [extracellular] + TDP [extracellular] + 4.0258e-06 prot_P24031 [cytoplasm] -> H+ [extracellular] + 2 phosphate [extracellular] + thiamine [extracellular]. thiamin diphosphatase (No1), encoded by PHO3 [YBR092C].
- H2O [extracellular] + TMP [extracellular] + 2.9899e-07 prot_P24031 [cytoplasm] -> phosphate [extracellular] + thiamine [extracellular]. thiamin phosphatase (No1), encoded by PHO3 [YBR092C].

Genes: RIB2, RIB7, RIB3, PHO5, PHO11, PHO3, PHO12, FAD1, RIB1, FMN1, RIB4, RIB5